Organism: Phyllostachys edulis
Source: MapMan bin assignment (PLAZA 5.0)

Components (29):
PH02Gene06673, PH02Gene08325, PH02Gene08830, PH02Gene10517, PH02Gene10641, PH02Gene12539, PH02Gene13967, PH02Gene14733, PH02Gene15083, PH02Gene19209, PH02Gene19289, PH02Gene20766, PH02Gene22325, PH02Gene22327, PH02Gene24001, PH02Gene24826, PH02Gene24930, PH02Gene25266, PH02Gene27250, PH02Gene27378, PH02Gene30488, PH02Gene34577, PH02Gene35057, PH02Gene36896, PH02Gene43220,
PH02Gene45360, PH02Gene45992, PH02Gene49673, PH02Gene50167

Assembly (4):
PH02Gene25101, PH02Gene25453, PH02Gene11555, PH02Gene16097

Trafficking (7):
PH02Gene02225 PH02Gene07031 PH02Gene10162 PH02Gene33290 PH02Gene35629 PH02Gene35631 PH02Gene41273

Microtubule-dependent insertion (10):
PH02Gene05679, PH02Gene13496, PH02Gene16220, PH02Gene16250, PH02Gene22020, PH02Gene27987, PH02Gene30424, PH02Gene34213, PH02Gene36177, PH02Gene36548

Secondary (1):
PH02Gene42451

MapMan bin: Cell wall organisation > cellulose > cellulose synthase complex (CSC)
Identifier: 21.1.1
Parent bin: Cell wall organisation > cellulose
Child terms with annotated genes: Cell wall organisation > cellulose > cellulose synthase complex (CSC) > CSC components (29); Cell wall organisation > cellulose > cellulose synthase complex (CSC) > CSC assembly (4); Cell wall organisation > cellulose > cellulose synthase complex (CSC) > CSC trafficking (7); Cell wall organisation > cellulose > cellulose synthase complex (CSC) > microtubule-dependent CSC insertion (10); Cell wall organisation > cellulose > cellulose synthase complex (CSC) > secondary cell wall CSC (1)
